Organism: Fragaria vesca
Source: MapMan bin assignment (PLAZA 5.0)

Genes assigned to this bin (1):
- FvH4_3g22190

MapMan bin: Protein translocation > chloroplast > thylakoid membrane SRP insertion system > TIC-to-SRP handover factor (LTD)
Identifier: 23.1.7.1
Parent bin: Protein translocation > chloroplast > thylakoid membrane SRP insertion system
